Pathway: Fructose and mannose metabolism - Bacillus caldolyticus
KEGG pathway bcal00051
Organism: Bacillus caldolyticus (Prokaryotes > Bacteria > Bacilli > Geobacillus)
The steps and any description are KEGG's general ones. This genome's genes are matched to them by orthology.
Class: Metabolism > Carbohydrate metabolism

GDP-Man biosynthesis, Fru-6P => GDP-Man (module M01000, complete in this genome):
(1) D-Fructose 6-phosphate <=> D-Mannose 6-phosphate. D-Mannose 6-phosphate <=> D-Fructose 6-phosphate (R00772, EC 5.3.1.8). Catalysed by mannose-6-phosphate isomerase: manA (CWI35_10730).
(2) D-Mannose 6-phosphate <=> D-Mannose 1-phosphate (R01818, EC 5.4.2.8). Catalysed by phosphomannomutase / phosphoglucomutase: CWI35_08285.
(3) D-Mannose 1-phosphate => GDP-mannose. GTP + D-Mannose 1-phosphate <=> Diphosphate + GDP-mannose (R00885, EC 2.7.7.13). Catalysed by mannose-1-phosphate guanylyltransferase: CWI35_08300.

Further reactions:
- D-Fructose => D-Fructose 6-phosphate. ATP + D-Fructose <=> ADP + D-Fructose 6-phosphate (R00760, EC 2.7.1.4). Catalysed by fructokinase: CWI35_11890.
- D-Fructose 6-phosphate => D-Fructose 1,6-bisphosphate. ATP + D-Fructose 6-phosphate <=> ADP + D-Fructose 1,6-bisphosphate (R00756, EC 2.7.1.11). Catalysed by 6-phosphofructokinase 1: pfkA (CWI35_14500).
- D-Fructose 1,6-bisphosphate => D-Fructose 6-phosphate. D-Fructose 1,6-bisphosphate + H2O <=> D-Fructose 6-phosphate + Orthophosphate (R00762, EC 3.1.3.11). Catalysed by fructose-1,6-bisphosphatase II: glpX (CWI35_11115).
- D-Fructose 1,6-bisphosphate <=> D-Glyceraldehyde 3-phosphate. D-Fructose 1,6-bisphosphate <=> Glycerone phosphate + D-Glyceraldehyde 3-phosphate (R01068, EC 4.1.2.13). Catalysed by fructose-bisphosphate aldolase, class II: fba (CWI35_11100).
- D-Glyceraldehyde 3-phosphate <=> Glycerone phosphate (R01015, EC 5.3.1.1). Catalysed by triosephosphate isomerase (TIM): CWI35_12695.
- D-Fructose 1-phosphate <=> Glycerone phosphate + D-Glyceraldehyde (R02568, EC 4.1.2.13). Catalysed by fructose-bisphosphate aldolase, class II: fba.
- D-Fructose 1-phosphate => D-Fructose 1,6-bisphosphate. ATP + D-Fructose 1-phosphate <=> ADP + D-Fructose 1,6-bisphosphate (R13203, EC 2.7.1.56). Catalysed by 1-phosphofructokinase: pfkB (CWI35_00980).
- D-Fructose => D-Fructose 1-phosphate. Protein N(pi)-phospho-L-histidine + D-Fructose <=> Protein histidine + D-Fructose 1-phosphate (R03232, EC 2.7.1.202). Catalysed by fructose PTS system EIIBC or EIIC component: CWI35_00985.
- D-Allose 6-phosphate <=> D-Allulose 6-phosphate (R09030, EC 5.3.1.6). Catalysed by ribose 5-phosphate isomerase B: rpiB (CWI35_11185).
- D-Mannitol 1-phosphate <=> D-Fructose 6-phosphate. D-Mannitol 1-phosphate + NAD+ <=> D-Fructose 6-phosphate + NADH + H+ (R00758, EC 1.1.1.17). Catalysed by mannitol-1-phosphate 5-dehydrogenase: CWI35_00580.
- Mannitol => D-Mannitol 1-phosphate. Protein N(pi)-phospho-L-histidine + Mannitol <=> Protein histidine + D-Mannitol 1-phosphate (R02704, EC 2.7.1.197). Catalysed by mannitol PTS system EIIA component: CWI35_00575; mannitol PTS system EIICBA or EIICB component: CWI35_00560.

Modules complete in this genome:
- GDP-Man biosynthesis, Fru-6P => GDP-Man (M01000)
